Organism: Solanum tuberosum
Source: PotatoCyc_SGN Gramene table (computationally predicted pathway/genome database)
The source copy stores no step order; order and directions below are inferred from shared metabolites.

Reaction steps:
1. shikimate + ATP => H+ + shikimate 3-phosphate + ADP (EC 2.7.1.71)
   enzyme: SHIKIMATE KINASE, encoded by SGNU284139, SGNU283000, SGNU284778
2. shikimate 3-phosphate + phosphoenolpyruvate => 5-enolpyruvoyl-shikimate 3-phosphate + phosphate (EC 2.5.1.19)
   enzyme: 5-enolpyruvylshikimate 3-phosphate synthase, encoded by SGNU274774
3. 5-enolpyruvoyl-shikimate 3-phosphate => phosphate + chorismate (EC 4.2.3.5)
   enzyme: CHORISMATE SYNTHASE, encoded by SGNU269078, SGNU269081, SGNU269082, SGNU269079
4. phosphoenolpyruvate + D-erythrose 4-phosphate + H2O => 3-deoxy-D-arabino-heptulosonate 7-phosphate + phosphate (EC 2.5.1.54)
   enzyme: 2-DEHYDRO-3-DEOXYPHOSPHOHEPTONATE ALDOLASE, encoded by SGNU272610, SGNU293772, SGNU269398, SGNU270047, SGNU287674, SGNU269399
5. 3-deoxy-D-arabino-heptulosonate 7-phosphate => 3-dehydroquinate + phosphate (EC 4.2.3.4)
   enzyme: 3-DEHYDROQUINATE SYNTHASE, encoded by SGNU269908, SGNU281609, SGNU287613

Genes (17): SGNU284139, SGNU283000, SGNU284778, SGNU274774, SGNU269078, SGNU269081, SGNU269082, SGNU269079, SGNU272610, SGNU293772, SGNU269398, SGNU270047, SGNU287674, SGNU269399, SGNU269908, SGNU281609, SGNU287613

This is the pathway chorismate biosynthesis

Identifier: ARO-PWY
Synonyms: aromatic amino acid biosynthesis; shikimate pathway
Pathway class: Chorismate Biosynthesis
Linked pathways: D-erythrose 4-phosphate -> non-oxidative branch of the pentose phosphate pathway
Evidence in the reference record: computational

Summary (from the reference record of this pathway):
Chorismate is an important intermediate that leads to the biosyntrhesis of several essential metabolites, including the aromatic amino acids L-phenylalanine, L-tyrosine and L-tryptophan, vitamins E and K, ubiquinone and certain siderophores [PMID 4200844, 2279393]. In this pathway, which is often referred to as the shikimate pathway, chorismate is synthesized from the central metabolite D-erythrose 4-phosphate. The pathway is found in prokaryotes (mostly bacteria) and several eukaryotes, including ascomycete fungi, apicomplexans, plants and algae [PMID 16963634]. The presence of the pathway in many parasites and pathogens, but not in metazoa, makes it a prime drug target [PMID 17348836]. The broad-spectrum systemic herbicide glyphosate, which is used to kill weeds (known best under the tradename Roundup) is an inhibitor of the enzyme 5-enolpyruvylshikimate-3-phosphate synthase (EC 2.5.1.19), which catalyzes a reaction in the pathway (the condensation of shikimate 3-phosphate and phosphoenolpyruvate to form 5-enolpyruvoyl-shikimate 3-phosphate). The organization and structure of the shikimate pathway enzymes varies between taxonomic groups [PMID 2824247], with a differential distribution of fused genes. In most prokaryotes the seven shikimate pathway enzymes are encoded as separate polypeptides. The plant enzymes (which are nucleus encoded, but assumed to function within the plastid) are also encoded as separate polypeptides, with the exception of AroD and AroE that have fused to a single bifunctional polypeptide. In contrast, all fungi, as well as the apicomplexan Toxoplasma gondii, possess a pentafunctional supergene which includes conserved domains homologous to the genes (in fusion order) AroB, AroA, AroL/K, AroD, and AroE [PMID 2825635, 14711585]. In Escherichia coli, the first reaction in the pathway is catalyzed by three separate enzymes, each of which is subject to feedback inhibition by one of the three amino acids that are synthesized from chorismate - L-phenylalanine, L-tyrosine and L-tryptophan. The enzyme subject to regulation by tryptophan (encoded by aroH) cannot be inhibited more than 60 percent, ensuring that sufficient enzymatic activity is present to permit synthesis of the other four metabolites synthesized from chorismate even in the presence of all three amino acids.
